Fatty acid metabolism in Rhodnius prolixus

Class: Lipid metabolism. Proteins placed by automatic annotation (unreviewed entries).

Other members. Genes: RPRC009049 (T1HYC9)
